Glycerophospholipid metabolism in Parablautia intestinalis

Class: Membrane lipid metabolism. Proteins placed by automatic annotation (unreviewed entries).

Member: glycerol-3-phosphate dehydrogenase [NAD(P)(+)] (EC 1.1.1.94); glycerol-3-phosphate dehydrogenase (NAD(+)) (EC 1.1.1.8). Genes: gpsA (D7V94_05035, A0A3A9AYS3)
  sn-glycerol 3-phosphate + NAD(+) = dihydroxyacetone phosphate + NADH + H(+) [RHEA:11092]
  sn-glycerol 3-phosphate + NADP(+) = dihydroxyacetone phosphate + NADPH + H(+) [RHEA:11096]
